Succinyl-CoA degradation in Debaryomyces hansenii CBS767

Class: Ketone metabolism. Proteins placed by automatic annotation (unreviewed entries).

Sub-pathway: acetoacetyl-CoA from succinyl-CoA
Step 1 of 1: 3-oxoacid CoA-transferase (EC 2.8.3.5). Genes: DEHA2F23628g (Q6BKA1)
  a 3-oxo acid + succinyl-CoA = a 3-oxoacyl-CoA + succinate [RHEA:24564]
